Organism: Flagellimonas alvinocaridis. Proteins placed by automatic annotation (unreviewed entries).

Sub-pathway: sirohydrochlorin from precorrin-2
Step 1 of 1: precorrin-2 dehydrogenase (EC 1.3.1.76). Genes: EZV76_00680 (A0A4S8RQE3)
  precorrin-2 + NAD(+) = sirohydrochlorin + NADH + 2 H(+) [RHEA:15613]

Pathway: siroheme biosynthesis (porphyrin-containing compound metabolism) in Flagellimonas alvinocaridis.
